# Chloroalkane and chloroalkene degradation - Thermodesulfomicrobium sp. WS
KEGG pathway thew00625
Organism: Thermodesulfomicrobium sp. WS (Prokaryotes > Bacteria > Thermodesulfobacteriota > Thermodesulfomicrobium)
Genes are placed on KEGG's reference pathway by orthology. The organism may not use every step.
Class: Metabolism > Xenobiotics biodegradation and metabolism

[Reactions]
* trans-3-Chloro-2-propene-1-ol => trans-3-Chloroallyl aldehyde. trans-3-Chloro-2-propene-1-ol + NAD+ <=> trans-3-Chloroallyl aldehyde + NADH + H+ (R05233, EC 1.1.1.1). Catalysed by alcohol dehydrogenase: TDMWS_21190; alcohol dehydrogenase: TDMWS_21180.
* cis-3-Chloro-2-propene-1-ol => cis-3-Chloroallyl aldehyde. cis-3-Chloro-2-propene-1-ol + NAD+ <=> cis-3-Chloroallyl aldehyde + NADH + H+ (R05234, EC 1.1.1.1). Catalysed by alcohol dehydrogenase: TDMWS_21190; alcohol dehydrogenase: TDMWS_21180.
* Acetylene => Ethylene. Acetylene + Reduced ferredoxin + 2 H+ + ATP + H2O <=> Ethylene + Oxidized ferredoxin + ADP + Orthophosphate (R05496, EC 1.18.6.1). Catalysed by nitrogenase molybdenum-iron protein alpha chain: nifD (TDMWS_07970); nitrogenase iron protein NifH: nifH (TDMWS_07940); nitrogenase molybdenum-iron protein beta chain: nifK (TDMWS_07980).
